Organism: Musa acuminata
Source: MapMan bin assignment (PLAZA 5.0)

Pentakisphosphate (2):
Ma02_g21420, Ma02_g24880

Polyphosphate multikinase (1):
Ma11_g09270

Polyphosphate (6):
Ma02_g14010, Ma03_g05960, Ma03_g16100, Ma03_g27370, Ma04_g17550, Ma07_g06870

Trisphosphate (1):
Ma11_g17760

Bifunctional pyrophosphate phosphatase (2):
Ma04_g18100, Ma07_g12060

MapMan bin: Multi-process regulation > phosphatidylinositol and inositol phosphate system > biosynthesis > inositol phosphate kinase activities
Identifier: 27.5.1.5
Parent bin: Multi-process regulation > phosphatidylinositol and inositol phosphate system > biosynthesis
Child terms with annotated genes: Multi-process regulation > phosphatidylinositol and inositol phosphate system > biosynthesis > inositol phosphate kinase activities > inositol pentakisphosphate kinase (IPK1) (2); Multi-process regulation > phosphatidylinositol and inositol phosphate system > biosynthesis > inositol phosphate kinase activities > inositol polyphosphate multikinase (IPK2) (1); Multi-process regulation > phosphatidylinositol and inositol phosphate system > biosynthesis > inositol phosphate kinase activities > inositol polyphosphate kinase (ITPK) (6); Multi-process regulation > phosphatidylinositol and inositol phosphate system > biosynthesis > inositol phosphate kinase activities > inositol trisphosphate kinase (ITPK4) (1); Multi-process regulation > phosphatidylinositol and inositol phosphate system > biosynthesis > inositol phosphate kinase activities > bifunctional inositol pyrophosphate kinase and phosphatase (VIP) (2)
